MapMan bin: Phytohormone action > auxin > transport > polar auxin transport > auxin transporter (PIN)
Species: Brassica napus
Database: MapMan bin assignment (PLAZA 5.0)
Identifier: 11.2.4.1.1
Parent bin: Phytohormone action > auxin > transport > polar auxin transport

Genes assigned to this bin (33):
C02p07480, A07p37360, A02p08730, C06p45040, A03p07840, C06p35840, C07p20660, A07p39460, C08p21720, A10p22670, C03p15160, A08p28380, C06p33970, A07p14050, C02p28450, A02p02860, C09p48770, C02p49470, C09p62230, A10p14420, C03p09060, A03p12990, C06p51270, C02p14620, C06p47680,
A10p23760, C09p60620, A07p42680, A02p31940, A02p18810, C02p31220, A07p30870, C09p62050
